Organism: Prasinoderma coloniale
Source: MapMan bin assignment (PLAZA 5.0)

Component PFD1 (1):
PRCOL_00006384

Component PFD2 (1):
PRCOL_00004688

Component PFD3 (1):
PRCOL_00000812

Component PFD4 (1):
PRCOL_00003582

Component PFD5 (1):
PRCOL_00006790

Component PFD6 (1):
PRCOL_00000028

MapMan bin: Cytoskeleton organisation > actin and tubulin folding > Prefoldin co-chaperone complex
Identifier: 20.3.2
Parent bin: Cytoskeleton organisation > actin and tubulin folding
Child terms with annotated genes: Cytoskeleton organisation > actin and tubulin folding > Prefoldin co-chaperone complex > component PFD1 (1); Cytoskeleton organisation > actin and tubulin folding > Prefoldin co-chaperone complex > component PFD2 (1); Cytoskeleton organisation > actin and tubulin folding > Prefoldin co-chaperone complex > component PFD3 (1); Cytoskeleton organisation > actin and tubulin folding > Prefoldin co-chaperone complex > component PFD4 (1); Cytoskeleton organisation > actin and tubulin folding > Prefoldin co-chaperone complex > component PFD5 (1); Cytoskeleton organisation > actin and tubulin folding > Prefoldin co-chaperone complex > component PFD6 (1)
